EMBL GEMs Pedobacter psychrophilus CCM 8644: Pyruvate metabolism
Organism: Pedobacter psychrophilus CCM 8644
6 reactions and 5 genes.
The model file names no subsystems; reactions are grouped by the subsystem or pathway that their identifiers have in BiGG, VMH, KEGG or MetaCyc, so a group may be only a fragment of its pathway.

reaction | equation | compartment | EC | gene rule | PMID
Acetaldehyde dehydrogenase (acetylating) | Acetaldehyde + Coenzyme A + Nicotinamide adenine dinucleotide <-> Acetyl-CoA + H+ + Nicotinamide adenine dinucleotide - reduced | cytosol | 1.2.1.10 | WP_068822954.1 | -
Phosphotransacetylase | Acetyl-CoA + Phosphate <-> Acetyl phosphate + Coenzyme A | cytosol | 2.3.1.8 | - | -
Acetyl-CoA synthetase | Acetate + ATP + Coenzyme A -> Acetyl-CoA + AMP + Diphosphate | cytosol | 6.2.1.1 | WP_068822884.1 | -
Aldose reductase (acetol) | Acetol + H+ + Nicotinamide adenine dinucleotide phosphate - reduced -> (S)-Propane-1,2-diol + Nicotinamide adenine dinucleotide phosphate | cytosol | - | - | -
D-lactate dehydrogenase | D-Lactate + Nicotinamide adenine dinucleotide <-> H+ + Nicotinamide adenine dinucleotide - reduced + Pyruvate | cytosol | 1.1.1.28 | WP_068821402.1 | -
Pyruvate flavodoxin oxidoreductase | Coenzyme A + H+ + Pyruvate + Flavodoxin (oxidized) - obsolete -> Acetyl-CoA + CO2 + Flavodoxin (reduced) - obsolete | cytosol | 1.2.7.-, 1.2.7.1 | WP_068820508.1 and WP_068822199.1 | -